Organism: Macaca mulatta

Ligands in cell-cell communication lists:
NTNG1: listed by ConnectomeDB2025; inferred from the human pair; PMID 25411505

Receptor: LRRC4C